Cortisol synthesis and secretion - Leptonychotes weddellii (Weddell seal)
KEGG pathway lww04927
Organism: Leptonychotes weddellii (Weddell seal) (Eukaryotes > Animals > Mammals > Carnivora)
The steps and any description are KEGG's general ones. This genome's genes are matched to them by orthology.
Class: Organismal Systems > Endocrine system

Cortisol is the main endogenous glucocorticoid, which affects a plethora of physiological functions, e.g., lipid and glucose metabolism, metabolic homeostasis and adaptation to stress. Cortisol production is primarily regulated by corticotropin (ACTH) in zona fasciculata. The stimulatory effect of ACTH on cortisol synthesis depends on cAMP dependent signaling, but also involves membrane depolarization and increased cytosolic Ca2+. Each of cAMP and Ca2+ induces the expression of StAR, stimulating intramitochondrial cholesterol transfer, as well as the steroidogenic enzymes in the pathway from cholesterol to cortisol (e.g., CHE, CYP17A1, CYP11B1).

## Interactions and regulation (reference wiring, genes placed by orthology)
Key: -> activation, -| inhibition, => induced expression, =| repressed expression, --- binding, -+- dissociation, ..> indirect effect, -/- lost interaction, ... state change.
MC2R --- MRAP
POMC -> MC2R
MC2R -> 102742813 [GNAS]/102743109 [GNAS]
102742813 [GNAS]/102743109 [GNAS] -> ADCY1 group (ADCY1, ADCY3, ADCY4, ADCY6, ADCY7, ADCY8, ADCY9, 102729355 [ADCY4])
ADCY1 group -> 3',5'-Cyclic AMP
3',5'-Cyclic AMP -> PRKACB/PRKACA
PRKACB/PRKACA -| KCNK2
PRKACB/PRKACA -> NR5A1; NR4A1; SP1; PBX1; CREB1 group (CREB1, ATF2, ATF4, CREB3L2, CREB3, CREB3L4, CREB3L3, CREB3L1, ATF6B)
NR5A1 => 102732818 [CYP11B1]; CYP17A1; STAR; NCEH1
KCNK2 -> CACNA1G/CACNA1H/CACNA1I (indirect effect)
CREB1 group => STAR; 102732818 [CYP11B1]; CYP17A1; NCEH1
PBX1 => 102732818 [CYP11B1]; CYP17A1; STAR; NCEH1
SP1 => 102732818 [CYP11B1]; CYP17A1; STAR; NCEH1
NR4A1 => 102732818 [CYP11B1]; CYP17A1; STAR; NCEH1
AGT -> AGTR1
AGTR1 -> GNAQ/GNA11
GNAQ/GNA11 -> PLCB1 group (PLCB1, PLCB2, PLCB3, PLCB4)
GNAQ/GNA11 -| KCNK2 (indirect effect)
PLCB1 group -> D-myo-Inositol 1,4,5-trisphosphate
D-myo-Inositol 1,4,5-trisphosphate -> ITPR1/ITPR2/ITPR3
NR0B1 -| NR5A1
Calcium cation -| KCNK2

## Genes
102742748: 3 beta-hydroxysteroid dehydrogenase/Delta 5-->4-isomerase [K00070; EC 1.1.1.145, 5.3.3.1]
102732818: cytochrome P450 11B1, mitochondrial isoform X1 [K00497; EC 1.14.15.4]
CYP11A1 (102743616): cholesterol side-chain cleavage enzyme, mitochondrial isoform X1 [K00498; EC 1.14.15.6]
CYP17A1 (102745940): steroid 17-alpha-hydroxylase/17,20 lyase [K00512; EC 1.14.14.19, 1.14.14.32]
CYP21A2 (102737081): steroid 21-hydroxylase [K00513; EC 1.14.14.16]
AGTR1 (102733129): type-1 angiotensin II receptor [K04166]
MC2R (102744458): melanocortin 2 receptor [K04200]
PRKACB (102729236): cAMP-dependent protein kinase catalytic subunit beta isoform X1 [K04345; EC 2.7.11.11]
PRKACA (102735449): cAMP-dependent protein kinase catalytic subunit alpha isoform X1 [K04345; EC 2.7.11.11]
ATF4 (102744591): cyclic AMP-dependent transcription factor ATF-4 [K04374]
ATF2 (102746508): cyclic AMP-dependent transcription factor ATF-2 isoform X1 [K04450]
NR4A1 (102728961): nuclear receptor subfamily 4 group A member 1 [K04465]
NR4A1 (102732653): nuclear receptor subfamily 4 group A member 1 [K04465]
102742813: guanine nucleotide-binding protein G(s) subunit alpha [K04632]
102743109: guanine nucleotide-binding protein G(s) subunit alpha [K04632]
GNAQ (102731450): guanine nucleotide-binding protein G(q) subunit alpha [K04634]
GNA11 (102732710): guanine nucleotide-binding protein subunit alpha-11 [K04635]
SP1 (102750952): transcription factor Sp1 [K04684]
CACNA1D (102731073): voltage-dependent L-type calcium channel subunit alpha-1D [K04851]
CACNA1F (102742095): voltage-dependent L-type calcium channel subunit alpha-1F isoform X1 [K04853]
CACNA1G (102741399): voltage-dependent T-type calcium channel subunit alpha-1G [K04854]
CACNA1H (102745364): voltage-dependent T-type calcium channel subunit alpha-1H [K04855]
CACNA1I (102750591): voltage-dependent T-type calcium channel subunit alpha-1I [K04856]
CACNA1S (102745809): LOW QUALITY PROTEIN: voltage-dependent L-type calcium channel subunit alpha-1S [K04857]
KCNA4 (102745830): potassium voltage-gated channel Shaker-related subfamily A member 4 [K04877]
KCNK2 (102729138): potassium channel subfamily K member 2 [K04913]
KCNK3 (102743321): potassium channel subfamily K member 3 [K04914]
ITPR1 (102739407): inositol 1,4,5-trisphosphate receptor type 1 [K04958]
ITPR2 (102735685): inositol 1,4,5-trisphosphate receptor type 2 [K04959]
ITPR3 (102745629): inositol 1,4,5-trisphosphate receptor type 3 [K04960]
POMC (102748346): proopiomelanocortin [K05228]
PLCB1 (102736489): 1-phosphatidylinositol 4,5-bisphosphate phosphodiesterase beta-1 [K05858; EC 3.1.4.11]
PLCB2 (102739019): 1-phosphatidylinositol 4,5-bisphosphate phosphodiesterase beta-2 isoform X1 [K05858; EC 3.1.4.11]
PLCB3 (102750198): 1-phosphatidylinositol 4,5-bisphosphate phosphodiesterase beta-3 [K05858; EC 3.1.4.11]
PLCB4 (102751213): 1-phosphatidylinositol 4,5-bisphosphate phosphodiesterase beta-4 [K05858; EC 3.1.4.11]
CREB1 (102748542): cyclic AMP-responsive element-binding protein 1 isoform X1 [K05870]
ADCY1 (102739347): adenylate cyclase type 1 [K08041; EC 4.6.1.1]
ADCY3 (102741598): adenylate cyclase type 3 [K08043; EC 4.6.1.1]
102729355: adenylate cyclase type 4-like isoform X1 [K08044; EC 4.6.1.1]
ADCY4 (102750941): adenylate cyclase type 4 [K08044; EC 4.6.1.1]
ADCY6 (102734024): adenylate cyclase type 6 isoform X1 [K08046; EC 4.6.1.1]
ADCY7 (102732736): adenylate cyclase type 7 isoform X1 [K08047; EC 4.6.1.1]
ADCY8 (102733005): adenylate cyclase type 8-like [K08048; EC 4.6.1.1]
ADCY9 (102728665): adenylate cyclase type 9 [K08049; EC 4.6.1.1]
NR5A1 (102748794): steroidogenic factor 1 [K08560]
NR0B1 (102727307): nuclear receptor subfamily 0 group B member 1 [K08562]
CREB3L2 (102735888): cyclic AMP-responsive element-binding protein 3-like protein 2 [K09048]
CREB3 (102743115): cyclic AMP-responsive element-binding protein 3 isoform X1 [K09048]
CREB3L4 (102744352): cyclic AMP-responsive element-binding protein 3-like protein 4 isoform X1 [K09048]
CREB3L3 (102746287): cyclic AMP-responsive element-binding protein 3-like protein 3 isoform X2 [K09048]
CREB3L1 (102750583): cyclic AMP-responsive element-binding protein 3-like protein 1 [K09048]
ATF6B (102746490): cyclic AMP-dependent transcription factor ATF-6 beta [K09049]
PBX1 (102728882): pre-B-cell leukemia transcription factor 1 [K09355]
AGT (102742950): angiotensinogen [K09821]
LDLR (102726532): low-density lipoprotein receptor [K12473]
SCARB1 (102742812): scavenger receptor class B member 1 isoform X1 [K13885]
NCEH1 (102745137): neutral cholesterol ester hydrolase 1 [K14349; EC 3.1.1.-]
ORAI1 (102747344): calcium release-activated calcium channel protein 1 isoform X2 [K16056]
STAR (102730426): steroidogenic acute regulatory protein, mitochondrial [K16931]
PDE8B (102736197): high affinity cAMP-specific and IBMX-insensitive 3',5'-cyclic phosphodiesterase 8B [K18437; EC 3.1.4.53]
PDE8A (102737208): high affinity cAMP-specific and IBMX-insensitive 3',5'-cyclic phosphodiesterase 8A isoform X1 [K18437; EC 3.1.4.53]
MRAP (102740708): melanocortin-2 receptor accessory protein [K22398]
